Teichoic acid biosynthesis in Salimicrobium flavidum

Class: Cell wall biogenesis. Proteins placed by automatic annotation (unreviewed entries).

Member: N-acetylglucosaminyldiphosphoundecaprenol N-acetyl-beta-D-mannosaminyltransferase (EC 2.4.1.187). Genes: SAMN05421687_102360 (A0A1N7IWI8)
  UDP-N-acetyl-alpha-D-mannosamine + N-acetyl-alpha-D-glucosaminyl-di-trans,octa-cis-undecaprenyl diphosphate = N-acetyl-beta-D-mannosaminyl-(1->4)-N-acetyl-alpha-D-glucosaminyl di-trans,octa-cis-undecaprenyl diphosphate + UDP + H(+) [RHEA:16053]
